PH01004222G0040 targets
Phyllostachys heterocycla, PlantRegMap

Method: promoter scan with the factor's binding motif, no further support

Genes with the motif in their promoter (848):
PH01000000G2890, PH01000000G3550, PH01000001G2610, PH01000001G4890, PH01000002G2090, PH01000002G2790, PH01000003G0060, PH01000003G0270, PH01000003G0570, PH01000003G0910, PH01000003G2320, PH01000003G3180, PH01000004G3030, PH01000005G0050, PH01000005G2480, PH01000005G4060, PH01000006G1450, PH01000006G1570, PH01000006G2500, PH01000007G1740, PH01000008G0920, PH01000010G0460, PH01000010G1080, PH01000010G1130, PH01000010G1380,
PH01000010G2050, PH01000010G2770, PH01000010G3030, PH01000010G3060, PH01000011G0130, PH01000011G1970, PH01000011G2980, PH01000012G0240, PH01000012G1090, PH01000012G1250, PH01000012G2610, PH01000013G0860, PH01000016G1150, PH01000017G0450, PH01000017G1950, PH01000018G0890, PH01000019G2290, PH01000019G2390, PH01000020G1250, PH01000020G2230, PH01000020G2250, PH01000021G0300, PH01000021G0780, PH01000021G2210, PH01000023G2170,
PH01000026G0890, PH01000026G2170, PH01000029G2070, PH01000031G0380, PH01000031G0520, PH01000031G2090, PH01000031G2300, PH01000032G1450, PH01000033G1790, PH01000033G1930, PH01000034G1340, PH01000034G1730, PH01000036G0130, PH01000036G0860, PH01000037G1230, PH01000038G1840, PH01000039G1370, PH01000043G0510, PH01000045G0630, PH01000046G0310, PH01000046G1740, PH01000047G0820, PH01000047G1410, PH01000047G1420, PH01000049G1110,
PH01000049G1890, PH01000049G1940, PH01000050G1100, PH01000051G0230, PH01000052G0710, PH01000053G0880, PH01000054G1690, PH01000056G1680, PH01000057G0670, PH01000057G2030, PH01000057G2080, PH01000058G1610, PH01000058G1870, PH01000058G1900, PH01000059G1740, PH01000059G2060, PH01000061G0080, PH01000061G0600, PH01000062G0010, PH01000062G1990, PH01000064G1490, PH01000066G0230, PH01000069G0270, PH01000070G0450, PH01000071G0710,
PH01000074G1000, PH01000077G1730, PH01000082G1410, PH01000083G0260, PH01000085G0310, PH01000087G0080, PH01000087G0880, PH01000090G1240, PH01000092G1060, PH01000093G1350, PH01000094G0340, PH01000095G0440, PH01000101G0780, PH01000104G0950, PH01000104G1650, PH01000105G0940, PH01000106G0310, PH01000107G1720, PH01000108G1000, PH01000111G0510, PH01000113G0480, PH01000113G1270, PH01000115G0530, PH01000118G0630, PH01000118G1400,
PH01000120G1450, PH01000121G0450, PH01000129G0300, PH01000129G0800, PH01000130G1030, PH01000130G1140, PH01000131G1570, PH01000133G0750, PH01000133G0910, PH01000135G1390, PH01000136G0200, PH01000139G0820, PH01000140G0390, PH01000140G0940, PH01000140G1290, PH01000141G0120, PH01000141G0660, PH01000141G0870, PH01000142G1490, PH01000144G1400, PH01000148G0230, PH01000154G0840, PH01000155G0370, PH01000155G1180, PH01000156G0590,
PH01000158G0640, PH01000159G0670, PH01000163G0640, PH01000164G0020, PH01000164G0510, PH01000164G0740, PH01000164G1180, PH01000165G0120, PH01000166G1260, PH01000169G1000, PH01000171G0680, PH01000171G0940, PH01000171G1030, PH01000173G0200, PH01000174G0370, PH01000174G1180, PH01000176G0610, PH01000179G0300, PH01000180G0990, PH01000183G0320, PH01000185G0540, PH01000186G1010, PH01000191G1400, PH01000199G0900, PH01000200G1170,
PH01000201G0350, PH01000204G0740, PH01000210G0170, PH01000210G0260, PH01000212G0130, PH01000213G0560, PH01000214G1390, PH01000219G0690, PH01000224G0820, PH01000226G0990, PH01000227G0940, PH01000229G0300, PH01000231G0920, PH01000234G0390, PH01000236G0050, PH01000237G0420, PH01000242G1240, PH01000243G0810, PH01000244G0580, PH01000245G0260, PH01000245G0870, PH01000246G0240, PH01000249G0940, PH01000255G0100, PH01000262G1270,
PH01000263G0900, PH01000264G0060, PH01000264G1180, PH01000271G0130, PH01000277G0760, PH01000280G0340, PH01000281G0410, PH01000281G0780, PH01000281G1170, PH01000284G0670, PH01000285G0860, PH01000286G0480, PH01000287G1040, PH01000288G0980, PH01000289G1080, PH01000290G1100, PH01000291G0250, PH01000291G0280, PH01000298G0410, PH01000298G0570, PH01000299G0190, PH01000300G0220, PH01000302G0960, PH01000304G0250, PH01000306G1180,
PH01000308G0100, PH01000309G0170, PH01000316G0270, PH01000317G0650, PH01000330G0380, PH01000334G0280, PH01000336G1220, PH01000338G0180, PH01000338G0780, PH01000340G0580, PH01000340G0740, PH01000342G1030, PH01000344G0020, PH01000345G0880, PH01000346G0510, PH01000346G0560, PH01000346G0780, PH01000347G1220, PH01000353G0450, PH01000354G0430, PH01000354G0440, PH01000355G0510, PH01000356G0310, PH01000356G0480, PH01000356G0990,
PH01000358G0650, PH01000366G0640, PH01000372G0270, PH01000376G0290, PH01000380G0730, PH01000384G0600, PH01000386G1020, PH01000393G0130, PH01000397G0740, PH01000402G0180, PH01000405G0390, PH01000407G0060, PH01000407G0070, PH01000408G0920, PH01000409G0670, PH01000411G0510, PH01000413G0240, PH01000414G0520, PH01000415G0040, PH01000429G0790, PH01000430G0330, PH01000430G0360, PH01000436G0290, PH01000456G0340, PH01000457G0630,
PH01000458G0360, PH01000459G0790, PH01000461G0950, PH01000464G0470, PH01000465G0750, PH01000466G0380, PH01000466G0540, PH01000467G0080, PH01000467G0180, PH01000467G0640, PH01000471G0100, PH01000474G0490, PH01000480G0400, PH01000489G0470, PH01000490G0970, PH01000491G0040, PH01000505G0360, PH01000510G0100, PH01000510G0120, PH01000511G1020, PH01000513G0690, PH01000518G0030, PH01000520G0330, PH01000520G0340, PH01000529G0830,
PH01000530G0600, PH01000532G0970, PH01000534G0530, PH01000538G0260, PH01000538G0650, PH01000540G0410, PH01000543G0160, PH01000544G0530, PH01000547G0650, PH01000553G0500, PH01000554G0540, PH01000556G0420, PH01000561G0400, PH01000564G0170, PH01000565G0660, PH01000566G0860, PH01000567G0170, PH01000571G0770, PH01000574G0140, PH01000575G0180, PH01000584G0810, PH01000585G0690, PH01000589G0750, PH01000600G0300, PH01000603G0710,
PH01000603G0820, PH01000604G0190, PH01000605G0340, PH01000606G0250, PH01000606G0660, PH01000606G0800, PH01000608G0540, PH01000617G0160, PH01000620G0200, PH01000620G0480, PH01000621G0340, PH01000621G0910, PH01000622G0300, PH01000623G0180, PH01000624G0460, PH01000626G0040, PH01000632G0280, PH01000637G0080, PH01000640G0730, PH01000644G0780, PH01000645G0210, PH01000649G0510, PH01000653G0680, PH01000659G0070, PH01000665G0570,
PH01000667G0600, PH01000668G0080, PH01000668G0390, PH01000673G0600, PH01000674G0560, PH01000677G0440, PH01000678G0560, PH01000678G0770, PH01000679G0200, PH01000679G0210, PH01000683G0300, PH01000696G0240, PH01000697G0030, PH01000701G0640, PH01000706G0340, PH01000713G0320, PH01000716G0110, PH01000716G0380, PH01000716G0680, PH01000733G0640, PH01000733G0670, PH01000734G0060, PH01000735G0260, PH01000743G0500, PH01000744G0380,
PH01000746G0370, PH01000748G0470, PH01000750G0720, PH01000757G0490, PH01000757G0560, PH01000758G0350, PH01000762G0750, PH01000764G0650, PH01000769G0620, PH01000778G0350, PH01000784G0060, PH01000791G0850, PH01000795G0710, PH01000801G0400, PH01000803G0040, PH01000803G0440, PH01000803G0690, PH01000804G0450, PH01000804G0520, PH01000810G0630, PH01000815G0230, PH01000816G0480, PH01000820G0220, PH01000825G0250, PH01000829G0550,
PH01000839G0460, PH01000841G0100, PH01000845G0440, PH01000846G0040, PH01000846G0650, PH01000846G0730, PH01000847G0490, PH01000851G0380, PH01000870G0460, PH01000875G0240, PH01000876G0250, PH01000882G0120, PH01000887G0660, PH01000890G0190, PH01000892G0080, PH01000901G0300, PH01000906G0240, PH01000908G0170, PH01000908G0230, PH01000915G0510, PH01000916G0400, PH01000922G0690, PH01000925G0430, PH01000926G0380, PH01000932G0210,
PH01000933G0250, PH01000938G0190, PH01000942G0280, PH01000943G0520, PH01000953G0090, PH01000955G0460, PH01000965G0370, PH01000966G0560, PH01000968G0250, PH01000968G0320, PH01000968G0540, PH01000970G0650, PH01000974G0220, PH01000975G0190, PH01000975G0340, PH01000985G0260, PH01000994G0320, PH01000996G0080, PH01001001G0100, PH01001003G0660, PH01001006G0450, PH01001014G0590, PH01001024G0060, PH01001035G0360, PH01001042G0160,
PH01001042G0430, PH01001042G0500, PH01001049G0570, PH01001057G0580, PH01001058G0570, PH01001063G0170, PH01001066G0170, PH01001066G0520, PH01001067G0310, PH01001074G0030, PH01001074G0560, PH01001075G0390, PH01001078G0680, PH01001080G0120, PH01001090G0180, PH01001090G0490, PH01001094G0160, PH01001110G0400, PH01001115G0710, PH01001120G0300, PH01001125G0270, PH01001142G0170, PH01001144G0050, PH01001146G0490, PH01001154G0390,
PH01001159G0360, PH01001162G0190, PH01001163G0160, PH01001174G0080, PH01001177G0680, PH01001178G0340, PH01001199G0110, PH01001199G0120, PH01001210G0460, PH01001214G0260, PH01001214G0270, PH01001214G0280, PH01001214G0460, PH01001226G0550, PH01001226G0630, PH01001239G0490, PH01001239G0580, PH01001239G0590, PH01001253G0410, PH01001255G0360, PH01001260G0320, PH01001266G0290, PH01001267G0150, PH01001271G0230, PH01001272G0410,
PH01001275G0490, PH01001278G0230, PH01001279G0430, PH01001281G0090, PH01001281G0430, PH01001283G0360, PH01001290G0300, PH01001297G0340, PH01001300G0350, PH01001303G0100, PH01001307G0310, PH01001314G0230, PH01001317G0220, PH01001324G0200, PH01001326G0560, PH01001339G0220, PH01001342G0160, PH01001343G0210, PH01001344G0010, PH01001353G0060, PH01001353G0270, PH01001360G0180, PH01001361G0010, PH01001367G0260, PH01001371G0170,
PH01001381G0470, PH01001381G0480, PH01001383G0460, PH01001391G0320, PH01001405G0090, PH01001405G0400, PH01001410G0330, PH01001410G0460, PH01001425G0020, PH01001429G0390, PH01001440G0350, PH01001440G0510, PH01001441G0500, PH01001444G0130, PH01001445G0220, PH01001448G0240, PH01001452G0160, PH01001464G0430, PH01001465G0060, PH01001472G0070, PH01001474G0360, PH01001482G0060, PH01001484G0280, PH01001488G0310, PH01001489G0110,
PH01001492G0110, PH01001500G0070, PH01001502G0320, PH01001503G0120, PH01001513G0020, PH01001516G0400, PH01001519G0020, PH01001523G0080, PH01001523G0230, PH01001524G0030, PH01001524G0100, PH01001536G0150, PH01001542G0070, PH01001543G0160, PH01001543G0210, PH01001546G0150, PH01001548G0350, PH01001556G0040, PH01001556G0100, PH01001557G0090, PH01001567G0450, PH01001567G0460, PH01001571G0290, PH01001575G0110, PH01001584G0050,
PH01001590G0190, PH01001592G0380, PH01001609G0220, PH01001609G0400, PH01001617G0220, PH01001618G0110, PH01001624G0030, PH01001631G0140, PH01001640G0010, PH01001640G0190, PH01001641G0050, PH01001646G0080, PH01001647G0300, PH01001652G0290, PH01001653G0150, PH01001658G0060, PH01001662G0300, PH01001673G0200, PH01001677G0420, PH01001688G0360, PH01001696G0040, PH01001713G0450, PH01001722G0270, PH01001723G0400, PH01001726G0070,
PH01001726G0180, PH01001734G0300, PH01001736G0240, PH01001738G0130, PH01001738G0330, PH01001740G0260, PH01001742G0350, PH01001756G0310, PH01001795G0440, PH01001796G0310, PH01001806G0160, PH01001829G0260, PH01001830G0370, PH01001852G0260, PH01001858G0410, PH01001859G0270, PH01001865G0050, PH01001877G0230, PH01001880G0470, PH01001881G0190, PH01001902G0090, PH01001902G0110, PH01001907G0110, PH01001939G0040, PH01001940G0050,
PH01001943G0340, PH01001962G0090, PH01001970G0280, PH01001994G0060, PH01001995G0090, PH01001995G0240, PH01002022G0260, PH01002043G0120, PH01002061G0130, PH01002073G0100, PH01002073G0290, PH01002082G0290, PH01002089G0030, PH01002096G0240, PH01002103G0360, PH01002108G0350, PH01002122G0370, PH01002130G0160, PH01002135G0050, PH01002143G0220, PH01002143G0290, PH01002146G0170, PH01002168G0020, PH01002178G0270, PH01002188G0370,
PH01002189G0080, PH01002204G0020, PH01002240G0140, PH01002281G0150, PH01002282G0340, PH01002291G0060, PH01002296G0240, PH01002298G0290, PH01002299G0310, PH01002308G0080, PH01002313G0050, PH01002314G0250, PH01002316G0030, PH01002324G0070, PH01002324G0320, PH01002330G0330, PH01002341G0370, PH01002344G0040, PH01002348G0040, PH01002353G0070, PH01002364G0090, PH01002369G0120, PH01002369G0280, PH01002390G0110, PH01002394G0100,
PH01002414G0090, PH01002452G0070, PH01002494G0010, PH01002495G0210, PH01002498G0210, PH01002515G0320, PH01002520G0130, PH01002526G0340, PH01002527G0220, PH01002528G0260, PH01002538G0170, PH01002560G0300, PH01002561G0240, PH01002564G0110, PH01002576G0110, PH01002585G0290, PH01002597G0200, PH01002600G0090, PH01002608G0230, PH01002612G0090, PH01002624G0240, PH01002625G0190, PH01002629G0020, PH01002633G0080, PH01002634G0180,
PH01002635G0100, PH01002639G0010, PH01002648G0190, PH01002653G0280, PH01002683G0190, PH01002685G0270, PH01002710G0290, PH01002743G0130, PH01002743G0140, PH01002777G0140, PH01002779G0140, PH01002809G0020, PH01002825G0120, PH01002828G0290, PH01002830G0260, PH01002849G0160, PH01002850G0020, PH01002890G0210, PH01002905G0270, PH01002909G0090, PH01002923G0190, PH01002958G0170, PH01002971G0150, PH01003051G0090, PH01003098G0170,
PH01003109G0020, PH01003189G0120, PH01003192G0120, PH01003216G0190, PH01003235G0110, PH01003251G0180, PH01003299G0250, PH01003300G0120, PH01003322G0270, PH01003344G0060, PH01003347G0090, PH01003357G0120, PH01003357G0130, PH01003365G0100, PH01003382G0200, PH01003405G0150, PH01003422G0170, PH01003427G0020, PH01003449G0090, PH01003501G0100, PH01003506G0210, PH01003507G0080, PH01003517G0070, PH01003574G0050, PH01003580G0100,
PH01003618G0130, PH01003619G0010, PH01003629G0080, PH01003680G0130, PH01003686G0070, PH01003687G0120, PH01003693G0040, PH01003704G0140, PH01003720G0110, PH01003722G0100, PH01003758G0200, PH01003761G0190, PH01003768G0080, PH01003796G0120, PH01003807G0140, PH01003810G0040, PH01003838G0060, PH01003852G0090, PH01003853G0040, PH01003971G0130, PH01003981G0030, PH01004010G0120, PH01004010G0130, PH01004012G0120, PH01004097G0140,
PH01004136G0040, PH01004181G0150, PH01004181G0170, PH01004184G0100, PH01004200G0050, PH01004221G0070, PH01004221G0090, PH01004233G0070, PH01004255G0200, PH01004328G0020, PH01004329G0080, PH01004414G0080, PH01004445G0050, PH01004446G0100, PH01004538G0050, PH01004538G0120, PH01004556G0080, PH01004596G0070, PH01004602G0140, PH01004624G0130, PH01004631G0010, PH01004643G0060, PH01004681G0060, PH01004711G0060, PH01004805G0060,
PH01004821G0050, PH01004889G0040, PH01004890G0020, PH01004907G0020, PH01004944G0070, PH01005087G0110, PH01005133G0020, PH01005160G0040, PH01005177G0110, PH01005177G0120, PH01005199G0080, PH01005325G0010, PH01005362G0110, PH01005398G0080, PH01005400G0030, PH01005468G0070, PH01005562G0100, PH01005573G0040, PH01005758G0030, PH01005896G0050, PH01005903G0040, PH01005961G0060, PH01005975G0050, PH01006106G0050, PH01006291G0060,
PH01006349G0040, PH01006426G0040, PH01006580G0070, PH01006703G0020, PH01007114G0040, PH01007272G0010, PH01007544G0030, PH01008064G0030, PH01008379G0010, PH01024134G0010, PH01081018G0010, PH01081832G0010, PH01082819G0010, PH01102274G0010, PH01111037G0010, PH01145882G0010, PH01153077G0010, PH01159450G0010, PH01161537G0010, PH01167393G0010, PH01205355G0010, PH01209874G0010, PH01268105G0010
